# RNA biosynthesis > transcriptional regulation > bZIP  transcription factor superfamily > transcription factor (HY5)

Organism: Sequoiadendron giganteum
Source: MapMan bin assignment (PLAZA 5.0)

Genes assigned to this bin (2):
- SEGI_01317
- SEGI_11296

Identifier: 15.5.4.3
Parent bin: RNA biosynthesis > transcriptional regulation > bZIP  transcription factor superfamily
